Organism: Alkalibaculum bacchi. Proteins placed by automatic annotation (unreviewed entries).

Sub-pathway: (R)-pantoate from 3-methyl-2-oxobutanoate
Step 2 of 2: 2-dehydropantoate 2-reductase (EC 1.1.1.169). Genes: DES36_1187 (A0A366I0Y1)
  (R)-pantoate + NADP(+) = 2-dehydropantoate + NADPH + H(+) [RHEA:16233]

Pathway: (R)-pantothenate biosynthesis (cofactor biosynthesis) in Alkalibaculum bacchi.
